CTP biosynthesis via de novo pathway in Peptacetobacter hominis

Class: Pyrimidine metabolism. Proteins placed by automatic annotation (unreviewed entries).

Sub-pathway: UDP from UMP (UMPK route)
Step 1 of 1: UMP kinase (EC 2.7.4.22). Genes: pyrH (EXD82_04015, A0A544QWE1)
  UMP + ATP = UDP + ADP [RHEA:24400]
